Organism: Paraburkholderia xenovorans LB400, genome GCF_000013645.1 (Betaproteobacteria); 9 of 9 orthologous groups of one pathway present.

- LpxA, Acyl-[acyl carrier protein]--UDP-N-acetylglucosamine O-acyltransferase (COG1043; EC 2.3.1.129): BXE_RS13510 (WP_011488857.1, 262 aa)
- LpxC, UDP-3-O-acyl-N-acetylglucosamine deacetylase (COG0774; EC 3.5.1.108): BXE_RS19395 (WP_007180314.1, 305 aa)
- LpxD, UDP-3-O-[3-hydroxymyristoyl] glucosamine N-acyltransferase (COG1044; EC 2.3.1.191): BXE_RS13520 (WP_011488859.1, 370 aa), BXE_RS21400 (WP_011490247.1, 210 aa)
- LpxB, Lipid A disaccharide synthetase (COG0763; EC 2.4.1.182): BXE_RS13505 (WP_011488856.1, 389 aa)
- LpxK, Tetraacyldisaccharide-1-P 4'-kinase (Lipid A 4'-kinase) (COG1663; EC 2.7.1.130): BXE_RS18065 (WP_011489668.1, 338 aa)
- KdsA, 3-deoxy-D-manno-octulosonic acid (KDO) 8-phosphate synthase (COG2877; EC 2.5.1.55): BXE_RS14130 (WP_011488962.1, 284 aa)
- KdsB, CMP-2-keto-3-deoxyoctulosonic acid synthetase (COG1212; EC 2.7.7.38): BXE_RS18075 (WP_011489669.1, 266 aa)
- KdtA, 3-deoxy-D-manno-octulosonic-acid transferase (COG1519; EC 2.4.99.12;EC 2.4.99.13): BXE_RS03655 (WP_011487079.1, 439 aa)
- LpxP, Palmitoleoyl-ACP: Kdo2-lipid-IV acyltransferase (COG1560; EC 2.3.1.242): BXE_RS00445 (WP_011486480.1, 294 aa), BXE_RS12220 (WP_216669001.1, 283 aa), BXE_RS31465 (WP_011492166.1, 294 aa)

Pathway or system: Lipid A biosynthesis.
